A KEGG organism pathway
Organism: Juglans regia (English walnut) (Eukaryotes > Plants > Eudicots > Walnut family)
Projected from a reference pathway through KEGG orthologs, so not all of it need apply to this organism.

Reaction sequence 1
(1) Palmitoyl-CoA => 3-Dehydrosphinganine. Palmitoyl-CoA + L-Serine <=> 3-Dehydrosphinganine + CoA + CO2 (R01281, EC 2.3.1.50). Catalysed by serine palmitoyltransferase: 108999641, 109004432.
(2) 3-Dehydrosphinganine => Sphinganine. Sphinganine + NADP+ <=> 3-Dehydrosphinganine + NADPH + H+ (R02978, EC 1.1.1.102). Catalysed by 3-dehydrosphinganine reductase: 108982880, 109005878.
(3) Sphinganine => Dihydroceramide. Acyl-CoA + Sphinganine <=> CoA + Dihydroceramide (R06517, EC 2.3.1.291, 2.3.1.297). Catalysed by very-long-chain ceramide synthase: 108979065, 108989424, 109007601; ceramide synthase: 108982945, 108988944.
(4) Dihydroceramide => N-Acylsphingosine. Dihydroceramide + 2 Ferrocytochrome b5 + Oxygen + 2 H+ <=> N-Acylsphingosine + 2 Ferricytochrome b5 + 2 H2O (R06519, EC 1.14.19.17). Catalysed by sphingolipid 4-desaturase/C4-monooxygenase: 108990634, 109011517.
(5) N-Acylsphingosine => Sphingosine. N-Acylsphingosine + H2O <=> Fatty acid + Sphingosine (R01494, EC 3.5.1.23). Catalysed by neutral ceramidase: 109000811, 109004194, 109004273, 109007403.

Reaction sequence 2
(1) Sphingosine => Sphingosine 1-phosphate. Sphingosine + ATP <=> Sphingosine 1-phosphate + ADP (R01926, EC 2.7.1.91). Catalysed by sphingosine kinase: 109013735.
(2) Sphingosine 1-phosphate => Ethanolamine phosphate. Sphingosine 1-phosphate <=> Ethanolamine phosphate + Hexadecenal (R06516, EC 4.1.2.27). Catalysed by sphinganine-1-phosphate aldolase: 109003131.

Further reactions
Dihydroceramide => Sphinganine. Dihydroceramide + H2O <=> Fatty acid + Sphinganine (R06518, EC 3.5.1.23). Catalysed by dihydroceramidase: 108979487, 108996298; neutral ceramidase: 109000811, 109004194, 109004273, 109007403.
Sphinganine => Sphinganine 1-phosphate. ATP + Sphinganine <=> ADP + Sphinganine 1-phosphate (R02976, EC 2.7.1.91). Catalysed by sphingosine kinase: 109013735.
Sphinganine 1-phosphate => Ethanolamine phosphate. Sphinganine 1-phosphate <=> Ethanolamine phosphate + Hexadecanal (R02464, EC 4.1.2.27). Catalysed by sphinganine-1-phosphate aldolase: 109003131.
Sphinganine => Phytosphingosine. Sphinganine + 2 Ferrocytochrome b5 + Oxygen + 2 H+ <=> Phytosphingosine + 2 Ferricytochrome b5 + H2O (R06525, EC 1.14.18.5). Catalysed by sphinganine C4-monooxygenase: 108988804, 109000394, 109009244, 109011372.
Phytoceramide => Phytosphingosine. Phytoceramide + H2O <=> Fatty acid + Phytosphingosine (R06528, EC 3.5.1.23). Catalysed by neutral ceramidase: 109000811, 109004194, 109004273, 109007403.
Dihydroceramide => Phytoceramide. Dihydroceramide + 2 Ferrocytochrome b5 + Oxygen + 2 H+ <=> Phytoceramide + 2 Ferricytochrome b5 + H2O (R06526, EC 1.14.18.5). Catalysed by sphinganine C4-monooxygenase: 108988804, 109000394, 109009244, 109011372.
N-Acylsphingosine => Ceramide 1-phosphate. ATP + N-Acylsphingosine <=> ADP + Ceramide 1-phosphate (R01495, EC 2.7.1.138). Catalysed by ceramide kinase: 109002484.
Digalactosylceramide => Galactosylceramide. Digalactosylceramide + H2O <=> Galactosylceramide + D-Galactose (R04019, EC 3.2.1.22). Catalysed by alpha-galactosidase: 108980510, 108991875, 108995866, 109012203, 109012244, 109019945, 118348969.
Sphingosine => N-Acylsphingosine. Acyl-CoA + Sphingosine <=> CoA + N-Acylsphingosine (R01496, EC 2.3.1.291, 2.3.1.297). Catalysed by very-long-chain ceramide synthase: 108979065, 108989424, 109007601; ceramide synthase: 108982945, 108988944.
Glucosylceramide => N-Acylsphingosine. Glucosylceramide + H2O <=> D-Glucose + N-Acylsphingosine (R01498, EC 3.2.1.45). Catalysed by non-lysosomal glucosylceramidase: 108984055, 108988923, 108995887, 109001413.
Lactosylceramide => Glucosylceramide. Lactosylceramide + H2O <=> Glucosylceramide + D-Galactose (R03355, EC 3.2.1.23). Catalysed by beta-galactosidase: 109012316; beta-galactosidase: 108991647.
Gangliotriaosylceramide-II3 sulfate => Lactosylceramide sulfate. Gangliotriaosylceramide-II3 sulfate + H2O <=> Lactosylceramide sulfate + N-Acetyl-D-galactosamine (R12963, EC 3.2.1.52). Catalysed by hexosaminidase: 108997827, 109002976, 109004078, 109022335.
Globoside => alpha-D-Galactosyl-(1->4)-beta-D-galactosyl-(1->4)-beta-D-glucosyl-(1<->1)-ceramide. alpha-D-Galactosyl-(1->4)-beta-D-galactosyl-(1->4)-beta-D-glucosyl-(1<->1)-ceramide + N-Acetyl-D-galactosamine <=> Globoside + H2O (R04184, EC 3.2.1.52). Catalysed by hexosaminidase: 108997827, 109002976, 109004078, 109022335.
alpha-D-Galactosyl-(1->4)-beta-D-galactosyl-(1->4)-beta-D-glucosyl-(1<->1)-ceramide => Lactosylceramide. alpha-D-Galactosyl-(1->4)-beta-D-galactosyl-(1->4)-beta-D-glucosyl-(1<->1)-ceramide + H2O <=> D-Galactose + Lactosylceramide (R03618, EC 3.2.1.22). Catalysed by alpha-galactosidase: 108980510, 108991875, 108995866, 109012203, 109012244, 109019945, 118348969.
D-Galactosyl-N-acetyl-D-galactosaminyl-(N-acetylneuraminyl)-D-galactosyl-D-glucosylceramide => N-Acetyl-D-galactosaminyl-(N-acetylneuraminyl)-D-galactosyl-D-glucosylceramide. D-Galactosyl-N-acetyl-D-galactosaminyl-(N-acetylneuraminyl)-D-galactosyl-D-glucosylceramide + H2O <=> N-Acetyl-D-galactosaminyl-(N-acetylneuraminyl)-D-galactosyl-D-glucosylceramide + D-Galactose (R04633, EC 3.2.1.23). Catalysed by beta-galactosidase: 108991647.
N-Acetyl-D-galactosaminyl-(N-acetylneuraminyl)-D-galactosyl-D-glucosylceramide => GM3. N-Acetyl-D-galactosaminyl-(N-acetylneuraminyl)-D-galactosyl-D-glucosylceramide + H2O <=> GM3 + N-Acetyl-D-galactosamine (R04586, EC 3.2.1.52). Catalysed by hexosaminidase: 108997827, 109002976, 109004078, 109022335.
GA1 => GA2. GA1 + H2O <=> GA2 + D-Galactose (R05112, EC 3.2.1.23). Catalysed by beta-galactosidase: 108991647.
GA2 => Lactosylceramide. GA2 + H2O <=> Lactosylceramide + N-Acetyl-D-galactosamine (R03492, EC 3.2.1.52). Catalysed by hexosaminidase: 108997827, 109002976, 109004078, 109022335.
D-Glucosylsphingosine => Sphingosine. D-Glucosylsphingosine + H2O <=> D-Glucose + Sphingosine (R13178, EC 3.2.1.45). Catalysed by non-lysosomal glucosylceramidase: 108984055, 108988923, 108995887, 109001413.

Other genes on the map
108989981: proactivator polypeptide-like 1 [K12382]
109019257: prosaposin-like [K12382]

The pathway described above: Sphingolipid metabolism - Juglans regia (English walnut)
KEGG pathway jre00600
Class: Metabolism > Lipid metabolism

Modules complete in this genome
Sphingosine biosynthesis (M00099)
Sphingosine degradation (M00100)
Ceramide biosynthesis (M00094)
